# RNA processing > pre-mRNA splicing > U6-associated LSm accessory ribonucleoprotein complex > component LSm3

Organism: Lupinus albus
Source: MapMan bin assignment (PLAZA 5.0)

Genes assigned to this bin (2):
- Lalb_Chr01g0009621
- Lalb_Chr03g0035271

Identifier: 16.2.3.3
Parent bin: RNA processing > pre-mRNA splicing > U6-associated LSm accessory ribonucleoprotein complex
